Pathway: Teichoic acid biosynthesis - Ezakiella coagulans
KEGG pathway ecou00552
Organism: Ezakiella coagulans (Prokaryotes > Bacteria > other Bacillota > Ezakiella)
Genes are placed on KEGG's reference pathway by orthology. The organism may not use every step.
Class: Metabolism > Glycan biosynthesis and metabolism

[Reactions]
  di-trans,poly-cis-Undecaprenyl diphosphate => di-trans,poly-cis-Undecaprenyl phosphate. di-trans,poly-cis-Undecaprenyl diphosphate + H2O <=> di-trans,poly-cis-Undecaprenyl phosphate + Orthophosphate (R05627, EC 3.6.1.27). Catalysed by undecaprenyl-diphosphatase: M1R54_00450.
  UDP-N-acetyl-D-glucosamine + di-trans,poly-cis-Undecaprenyl phosphate => N-Acetyl-alpha-D-glucosaminyl-diphospho-ditrans,octacis-undecaprenol. UDP-N-acetyl-D-glucosamine + di-trans,poly-cis-Undecaprenyl phosphate <=> N-Acetyl-alpha-D-glucosaminyl-diphospho-ditrans,octacis-undecaprenol + UMP (R12859, EC 2.7.8.33). Catalysed by UDP-GlcNAc:undecaprenyl-phosphate/decaprenyl-phosphate GlcNAc-1-phosphate transferase: M1R54_02345.
  N-Acetyl-alpha-D-glucosaminyl-diphospho-ditrans,octacis-undecaprenol + UDP-N-acetyl-D-mannosamine => N-Acetyl-beta-D-mannosaminyl-(1->4)-N-acetyl-alpha-D-glucosaminyl-diphospho-ditrans,octacis-undecaprenol. UDP-N-acetyl-D-mannosamine + N-Acetyl-alpha-D-glucosaminyl-diphospho-ditrans,octacis-undecaprenol <=> N-Acetyl-beta-D-mannosaminyl-(1->4)-N-acetyl-alpha-D-glucosaminyl-diphospho-ditrans,octacis-undecaprenol + UDP (R06129, EC 2.4.1.187). Catalysed by N-acetylglucosaminyldiphosphoundecaprenol N-acetyl-beta-D-mannosaminyltransferase: M1R54_08445.
  Phosphatidylglycerol + Glc2-DAG => GroP-Glc2DAG. Phosphatidylglycerol + Glc2-DAG <=> 1,2-Diacyl-sn-glycerol + GroP-Glc2DAG (R12900, EC 2.7.8.20). Catalysed by lipoteichoic acid synthase: M1R54_02480, M1R54_02495, M1R54_02625, M1R54_06285.
  Phosphatidylglycerol + GroP-Glc2DAG => Polyglycerolphosphate lipoteichoic acid. n Phosphatidylglycerol + GroP-Glc2DAG <=> n 1,2-Diacyl-sn-glycerol + Polyglycerolphosphate lipoteichoic acid (R12901). Catalysed by lipoteichoic acid synthase: M1R54_02480, M1R54_02495, M1R54_02625, M1R54_06285.
  Phosphatidylglycerol + GroP-Gal-Glc-DAG => Polyglycerolphosphate lipoteichoic acid. n Phosphatidylglycerol + GroP-Gal-Glc-DAG <=> n 1,2-Diacyl-sn-glycerol + Polyglycerolphosphate lipoteichoic acid (R12813). Catalysed by lipoteichoic acid synthase: M1R54_02480, M1R54_02495, M1R54_02625, M1R54_06285.

[Other genes on the map]
  M1R54_02535: LCP family protein [K01005; EC 2.7.8.-]
  M1R54_06790: LCP family protein [K01005; EC 2.7.8.-]
